Vitamin B6 metabolism - Salinigranum rubrum
KEGG pathway srub00750
Organism: Salinigranum rubrum (Prokaryotes > Archaea > Methanobacteriota > Salinigranum)
Derived from the reference map by orthology, which does not show that the pathway is active here.
Class: Metabolism > Metabolism of cofactors and vitamins

[Reactions]
D-Ribose 5-phosphate + D-Glyceraldehyde 3-phosphate + L-Glutamine => Pyridoxal phosphate. D-Ribose 5-phosphate + D-Glyceraldehyde 3-phosphate + L-Glutamine <=> Pyridoxal phosphate + L-Glutamate + 3 H2O + Orthophosphate (R10089, EC 4.3.3.6). Catalysed by pyridoxal 5'-phosphate synthase pdxS subunit: C2R22_16645; pyridoxal 5'-phosphate synthase pdxT subunit: C2R22_01625.
O-Phospho-4-hydroxy-L-threonine => 4-Hydroxy-L-threonine. O-Phospho-4-hydroxy-L-threonine + H2O <=> 4-Hydroxy-L-threonine + Orthophosphate (R05086, EC 4.2.3.1). Catalysed by threonine synthase: C2R22_01420, C2R22_05265.
Pyridoxine <=> Pyridoxal. Pyridoxine + NADP+ <=> Pyridoxal + NADPH + H+ (R01708, EC 1.1.1.65). Catalysed by pyridoxine 4-dehydrogenase: C2R22_18155.

[Modules complete in this genome]
Pyridoxal phosphate biosynthesis, R5P + glyceraldehyde-3P + glutamine => pyridoxal-P (M00916)
